Fatty acid beta-oxidation in Corvus moneduloides

Class: Lipid metabolism. Proteins placed by automatic annotation (unreviewed entries).

Member: carnitine O-palmitoyltransferase (EC 2.3.1.21). Genes: CPT1A (A0A8U7M070)
  (R)-carnitine + hexadecanoyl-CoA = O-hexadecanoyl-(R)-carnitine + CoA [RHEA:12661]
Member: carnitine O-palmitoyltransferase (EC 2.3.1.21); carnitine O-octanoyltransferase (EC 2.3.1.137). Genes: CPT2 (A0A8C3E2L1)
  (R)-carnitine + hexadecanoyl-CoA = O-hexadecanoyl-(R)-carnitine + CoA [RHEA:12661]
  octanoyl-CoA + (R)-carnitine = O-octanoyl-(R)-carnitine + CoA [RHEA:17177]
  4,8-dimethylnonanoyl-CoA + (R)-carnitine = O-4,8-dimethylnonanoyl-(R)-carnitine + CoA [RHEA:44860]
  (9Z)-tetradecenoyl-CoA + (R)-carnitine = O-(9Z)-tetradecenoyl-(R)-carnitine + CoA [RHEA:44848]
  eicosanoyl-CoA + (R)-carnitine = O-eicosanoyl-(R)-carnitine + CoA [RHEA:44844]
  tetradecanoyl-CoA + (R)-carnitine = O-tetradecanoyl-(R)-carnitine + CoA [RHEA:44832]
  (5Z)-tetradecenoyl-CoA + (R)-carnitine = O-(5Z)-tetradecenoyl-(R)-carnitine + CoA [RHEA:44852]
  (R)-carnitine + (9Z)-octadecenoyl-CoA = O-(9Z)-octadecenoyl-(R)-carnitine + CoA [RHEA:44856]
  dodecanoyl-CoA + (R)-carnitine = O-dodecanoyl-R-carnitine + CoA [RHEA:40279]
  decanoyl-CoA + (R)-carnitine = O-decanoyl-(R)-carnitine + CoA [RHEA:44828]
  (R)-carnitine + octadecanoyl-CoA = O-octadecanoyl-(R)-carnitine + CoA [RHEA:44840]
Member: carnitine O-palmitoyltransferase (EC 2.3.1.21); carnitine O-octanoyltransferase (EC 2.3.1.137). Genes: CPT2 (A0A8C3E025)
  (R)-carnitine + hexadecanoyl-CoA = O-hexadecanoyl-(R)-carnitine + CoA [RHEA:12661]
  octanoyl-CoA + (R)-carnitine = O-octanoyl-(R)-carnitine + CoA [RHEA:17177]
  4,8-dimethylnonanoyl-CoA + (R)-carnitine = O-4,8-dimethylnonanoyl-(R)-carnitine + CoA [RHEA:44860]
  (9Z)-tetradecenoyl-CoA + (R)-carnitine = O-(9Z)-tetradecenoyl-(R)-carnitine + CoA [RHEA:44848]
  (5Z)-tetradecenoyl-CoA + (R)-carnitine = O-(5Z)-tetradecenoyl-(R)-carnitine + CoA [RHEA:44852]
  (R)-carnitine + (9Z)-octadecenoyl-CoA = O-(9Z)-octadecenoyl-(R)-carnitine + CoA [RHEA:44856]
  tetradecanoyl-CoA + (R)-carnitine = O-tetradecanoyl-(R)-carnitine + CoA [RHEA:44832]
  eicosanoyl-CoA + (R)-carnitine = O-eicosanoyl-(R)-carnitine + CoA [RHEA:44844]
  decanoyl-CoA + (R)-carnitine = O-decanoyl-(R)-carnitine + CoA [RHEA:44828]
  (R)-carnitine + octadecanoyl-CoA = O-octadecanoyl-(R)-carnitine + CoA [RHEA:44840]
  dodecanoyl-CoA + (R)-carnitine = O-dodecanoyl-R-carnitine + CoA [RHEA:40279]
Member: enoyl-CoA hydratase (EC 4.2.1.17); long-chain-3-hydroxyacyl-CoA dehydrogenase (EC 1.1.1.211). Genes: HADHA (A0A8C3EWV9)
  a (3S)-3-hydroxyacyl-CoA = a (2E)-enoyl-CoA + H2O [RHEA:16105]
  a 4-saturated-(3S)-3-hydroxyacyl-CoA = a (3E)-enoyl-CoA + H2O [RHEA:20724]
  (3S)-hydroxyhexadecanoyl-CoA + NAD(+) = 3-oxohexadecanoyl-CoA + NADH + H(+) [RHEA:31159]
  (3S)-hydroxydecanoyl-CoA + NAD(+) = 3-oxodecanoyl-CoA + NADH + H(+) [RHEA:31187]
  (3S)-hydroxyoctanoyl-CoA + NAD(+) = 3-oxooctanoyl-CoA + NADH + H(+) [RHEA:31195]
  (3S)-hydroxyhexadecanoyl-CoA = (2E)-hexadecenoyl-CoA + H2O [RHEA:31163]
  (3S)-3-hydroxydodecanoyl-CoA = (2E)-dodecenoyl-CoA + H2O [RHEA:31075]
  (3S)-hydroxytetradecanoyl-CoA + NAD(+) = 3-oxotetradecanoyl-CoA + NADH + H(+) [RHEA:31167]
  (3S)-3-hydroxydodecanoyl-CoA + NAD(+) = 3-oxododecanoyl-CoA + NADH + H(+) [RHEA:31179]
  (3S)-hydroxyoctanoyl-CoA = (2E)-octenoyl-CoA + H2O [RHEA:31199]
  1'-[1,2-di-(9Z,12Z-octadecadienoyl)-sn-glycero-3-phospho]-3'-[1-(9Z,12Z-octadecadienoyl)-sn-glycero-3-phospho]-glycerol + (9Z)-octadecenoyl-CoA = 1'-[1,2-di-(9Z,12Z-octadecadienoyl)-sn-glycero-3-phospho]-3'-[1-(9Z,12Z-octadecadienoyl)-2-(9Z-octadecenoyl)-sn-glycero-3-phospho]-glycerol + CoA [RHEA:43676]
  1'-[1,2-di-(9Z,12Z-octadecadienoyl)-sn-glycero-3-phospho]-3'-[1-(9Z,12Z-octadecadienoyl)-sn-glycero-3-phospho]-glycerol + hexadecanoyl-CoA = 1'-[1,2-di-(9Z,12Z-octadecadienoyl)-sn-glycero-3-phospho]-3'-[1-(9Z,12Z-octadecadienoyl)-2-hexadecanoyl-sn-glycero-3-phospho]-glycerol + CoA [RHEA:43680]
  1'-[1,2-di-(9Z,12Z-octadecadienoyl)-sn-glycero-3-phospho]-3'-[1-(9Z,12Z-octadecadienoyl)-sn-glycero-3-phospho]-glycerol + (9Z,12Z)-octadecadienoyl-CoA = 1',3'-bis-[1,2-di-(9Z,12Z-octadecadienoyl)-sn-glycero-3-phospho]-glycerol + CoA [RHEA:43672]
  a long-chain (3S)-3-hydroxy fatty acyl-CoA + NAD(+) = a long-chain 3-oxo-fatty acyl-CoA + NADH + H(+) [RHEA:52656]
Member: enoyl-CoA hydratase (EC 4.2.1.17); long-chain-3-hydroxyacyl-CoA dehydrogenase (EC 1.1.1.211). Genes: HADHA (A0A8C3EW62)
  a (3S)-3-hydroxyacyl-CoA = a (2E)-enoyl-CoA + H2O [RHEA:16105]
  a 4-saturated-(3S)-3-hydroxyacyl-CoA = a (3E)-enoyl-CoA + H2O [RHEA:20724]
  (3S)-hydroxyhexadecanoyl-CoA + NAD(+) = 3-oxohexadecanoyl-CoA + NADH + H(+) [RHEA:31159]
  (3S)-hydroxydecanoyl-CoA + NAD(+) = 3-oxodecanoyl-CoA + NADH + H(+) [RHEA:31187]
  (3S)-hydroxyoctanoyl-CoA + NAD(+) = 3-oxooctanoyl-CoA + NADH + H(+) [RHEA:31195]
  (3S)-hydroxyhexadecanoyl-CoA = (2E)-hexadecenoyl-CoA + H2O [RHEA:31163]
  (3S)-hydroxytetradecanoyl-CoA + NAD(+) = 3-oxotetradecanoyl-CoA + NADH + H(+) [RHEA:31167]
  (3S)-3-hydroxydodecanoyl-CoA + NAD(+) = 3-oxododecanoyl-CoA + NADH + H(+) [RHEA:31179]
  (3S)-hydroxyoctanoyl-CoA = (2E)-octenoyl-CoA + H2O [RHEA:31199]
  (3S)-3-hydroxydodecanoyl-CoA = (2E)-dodecenoyl-CoA + H2O [RHEA:31075]
  1'-[1,2-di-(9Z,12Z-octadecadienoyl)-sn-glycero-3-phospho]-3'-[1-(9Z,12Z-octadecadienoyl)-sn-glycero-3-phospho]-glycerol + (9Z,12Z)-octadecadienoyl-CoA = 1',3'-bis-[1,2-di-(9Z,12Z-octadecadienoyl)-sn-glycero-3-phospho]-glycerol + CoA [RHEA:43672]
  1'-[1,2-di-(9Z,12Z-octadecadienoyl)-sn-glycero-3-phospho]-3'-[1-(9Z,12Z-octadecadienoyl)-sn-glycero-3-phospho]-glycerol + hexadecanoyl-CoA = 1'-[1,2-di-(9Z,12Z-octadecadienoyl)-sn-glycero-3-phospho]-3'-[1-(9Z,12Z-octadecadienoyl)-2-hexadecanoyl-sn-glycero-3-phospho]-glycerol + CoA [RHEA:43680]
  1'-[1,2-di-(9Z,12Z-octadecadienoyl)-sn-glycero-3-phospho]-3'-[1-(9Z,12Z-octadecadienoyl)-sn-glycero-3-phospho]-glycerol + (9Z)-octadecenoyl-CoA = 1'-[1,2-di-(9Z,12Z-octadecadienoyl)-sn-glycero-3-phospho]-3'-[1-(9Z,12Z-octadecadienoyl)-2-(9Z-octadecenoyl)-sn-glycero-3-phospho]-glycerol + CoA [RHEA:43676]
  a long-chain (3S)-3-hydroxy fatty acyl-CoA + NAD(+) = a long-chain 3-oxo-fatty acyl-CoA + NADH + H(+) [RHEA:52656]
Member: enoyl-CoA hydratase (EC 4.2.1.17); long-chain-3-hydroxyacyl-CoA dehydrogenase (EC 1.1.1.211). Genes: HADHA (A0A8C3EVX7)
  a (3S)-3-hydroxyacyl-CoA = a (2E)-enoyl-CoA + H2O [RHEA:16105]
  a 4-saturated-(3S)-3-hydroxyacyl-CoA = a (3E)-enoyl-CoA + H2O [RHEA:20724]
  (3S)-hydroxyhexadecanoyl-CoA + NAD(+) = 3-oxohexadecanoyl-CoA + NADH + H(+) [RHEA:31159]
  (3S)-hydroxydecanoyl-CoA + NAD(+) = 3-oxodecanoyl-CoA + NADH + H(+) [RHEA:31187]
  (3S)-hydroxyoctanoyl-CoA + NAD(+) = 3-oxooctanoyl-CoA + NADH + H(+) [RHEA:31195]
  (3S)-hydroxyhexadecanoyl-CoA = (2E)-hexadecenoyl-CoA + H2O [RHEA:31163]
  (3S)-3-hydroxydodecanoyl-CoA + NAD(+) = 3-oxododecanoyl-CoA + NADH + H(+) [RHEA:31179]
  (3S)-hydroxyoctanoyl-CoA = (2E)-octenoyl-CoA + H2O [RHEA:31199]
  (3S)-hydroxytetradecanoyl-CoA + NAD(+) = 3-oxotetradecanoyl-CoA + NADH + H(+) [RHEA:31167]
  (3S)-3-hydroxydodecanoyl-CoA = (2E)-dodecenoyl-CoA + H2O [RHEA:31075]
  a long-chain (3S)-3-hydroxy fatty acyl-CoA + NAD(+) = a long-chain 3-oxo-fatty acyl-CoA + NADH + H(+) [RHEA:52656]
  1'-[1,2-di-(9Z,12Z-octadecadienoyl)-sn-glycero-3-phospho]-3'-[1-(9Z,12Z-octadecadienoyl)-sn-glycero-3-phospho]-glycerol + hexadecanoyl-CoA = 1'-[1,2-di-(9Z,12Z-octadecadienoyl)-sn-glycero-3-phospho]-3'-[1-(9Z,12Z-octadecadienoyl)-2-hexadecanoyl-sn-glycero-3-phospho]-glycerol + CoA [RHEA:43680]
  1'-[1,2-di-(9Z,12Z-octadecadienoyl)-sn-glycero-3-phospho]-3'-[1-(9Z,12Z-octadecadienoyl)-sn-glycero-3-phospho]-glycerol + (9Z,12Z)-octadecadienoyl-CoA = 1',3'-bis-[1,2-di-(9Z,12Z-octadecadienoyl)-sn-glycero-3-phospho]-glycerol + CoA [RHEA:43672]
  1'-[1,2-di-(9Z,12Z-octadecadienoyl)-sn-glycero-3-phospho]-3'-[1-(9Z,12Z-octadecadienoyl)-sn-glycero-3-phospho]-glycerol + (9Z)-octadecenoyl-CoA = 1'-[1,2-di-(9Z,12Z-octadecadienoyl)-sn-glycero-3-phospho]-3'-[1-(9Z,12Z-octadecadienoyl)-2-(9Z-octadecenoyl)-sn-glycero-3-phospho]-glycerol + CoA [RHEA:43676]
Member: carnitine O-octanoyltransferase (EC 2.3.1.137). Genes: CROT (A0A8C3EFI7)
  octanoyl-CoA + (R)-carnitine = O-octanoyl-(R)-carnitine + CoA [RHEA:17177]
  4,8-dimethylnonanoyl-CoA + (R)-carnitine = O-4,8-dimethylnonanoyl-(R)-carnitine + CoA [RHEA:44860]
Member: 3-hydroxyacyl-CoA dehydrogenase (EC 1.1.1.35); enoyl-CoA hydratase (EC 4.2.1.17); Delta(3)-Delta(2)-enoyl-CoA isomerase (EC 5.3.3.8). Genes: EHHADH (A0A8C3EIL1)
  a (3S)-3-hydroxyacyl-CoA + NAD(+) = a 3-oxoacyl-CoA + NADH + H(+) [RHEA:22432]
  a 4-saturated-(3S)-3-hydroxyacyl-CoA = a (3E)-enoyl-CoA + H2O [RHEA:20724]
  a (3E)-enoyl-CoA = a 4-saturated (2E)-enoyl-CoA [RHEA:45228]
  a (3Z)-enoyl-CoA = a 4-saturated (2E)-enoyl-CoA [RHEA:45900]
  (3S)-hydroxyhexadecanoyl-CoA + NAD(+) = 3-oxohexadecanoyl-CoA + NADH + H(+) [RHEA:31159]
  (3S)-hydroxyhexanoyl-CoA = (2E)-hexenoyl-CoA + H2O [RHEA:30547]
  (3S)-hydroxydecanoyl-CoA = (2E)-decenoyl-CoA + H2O [RHEA:31191]
  (3S)-hydroxydecanoyl-CoA + NAD(+) = 3-oxodecanoyl-CoA + NADH + H(+) [RHEA:31187]
  (3E)-decenoyl-CoA = (2E)-decenoyl-CoA [RHEA:45752]
  (3E)-hexenoyl-CoA = (2E)-hexenoyl-CoA [RHEA:45736]
  (3S)-hydroxyhexadecanoyl-CoA = (2E)-hexadecenoyl-CoA + H2O [RHEA:31163]
  (3E,5Z)-tetradecadienoyl-CoA = (2E,5Z)-tetradecadienoyl-CoA [RHEA:47464]
  (3E,5Z)-octadienoyl-CoA = (2E,5Z)-octadienoyl-CoA [RHEA:49932]
  (3Z)-hexenoyl-CoA = (2E)-hexenoyl-CoA [RHEA:45748]
  (2S,3S)-3-hydroxy-2-methylbutanoyl-CoA = (2E)-2-methylbut-2-enoyl-CoA + H2O [RHEA:31119]
  (2E)-hexadecenedioyl-CoA + H2O = (3S)-hydroxyhexadecanedioyl-CoA [RHEA:40259]
  (3S)-hydroxyhexadecanedioyl-CoA + NAD(+) = 3-oxohexadecanedioyl-CoA + NADH + H(+) [RHEA:40267]
Member: 3-hydroxyacyl-CoA dehydrogenase (EC 1.1.1.35); enoyl-CoA hydratase (EC 4.2.1.17); Delta(3)-Delta(2)-enoyl-CoA isomerase (EC 5.3.3.8). Genes: EHHADH (A0A8C3ECQ6)
  a (3S)-3-hydroxyacyl-CoA + NAD(+) = a 3-oxoacyl-CoA + NADH + H(+) [RHEA:22432]
  a 4-saturated-(3S)-3-hydroxyacyl-CoA = a (3E)-enoyl-CoA + H2O [RHEA:20724]
  a (3E)-enoyl-CoA = a 4-saturated (2E)-enoyl-CoA [RHEA:45228]
  a (3Z)-enoyl-CoA = a 4-saturated (2E)-enoyl-CoA [RHEA:45900]
  (3S)-hydroxyhexadecanoyl-CoA + NAD(+) = 3-oxohexadecanoyl-CoA + NADH + H(+) [RHEA:31159]
  (3S)-hydroxyhexanoyl-CoA = (2E)-hexenoyl-CoA + H2O [RHEA:30547]
  (3S)-hydroxydecanoyl-CoA = (2E)-decenoyl-CoA + H2O [RHEA:31191]
  (3S)-hydroxydecanoyl-CoA + NAD(+) = 3-oxodecanoyl-CoA + NADH + H(+) [RHEA:31187]
  (3E)-decenoyl-CoA = (2E)-decenoyl-CoA [RHEA:45752]
  (3E)-hexenoyl-CoA = (2E)-hexenoyl-CoA [RHEA:45736]
  (3S)-hydroxyhexadecanoyl-CoA = (2E)-hexadecenoyl-CoA + H2O [RHEA:31163]
  (3E,5Z)-tetradecadienoyl-CoA = (2E,5Z)-tetradecadienoyl-CoA [RHEA:47464]
  (3E,5Z)-octadienoyl-CoA = (2E,5Z)-octadienoyl-CoA [RHEA:49932]
  (3Z)-hexenoyl-CoA = (2E)-hexenoyl-CoA [RHEA:45748]
  (3S)-hydroxyhexadecanedioyl-CoA + NAD(+) = 3-oxohexadecanedioyl-CoA + NADH + H(+) [RHEA:40267]
  (2S,3S)-3-hydroxy-2-methylbutanoyl-CoA = (2E)-2-methylbut-2-enoyl-CoA + H2O [RHEA:31119]
  (2E)-hexadecenedioyl-CoA + H2O = (3S)-hydroxyhexadecanedioyl-CoA [RHEA:40259]
Other members. Genes: HSD17B4 (A0A8C3H3J2)
